Organism: Solanum lycopersicum
Source: PlantRegMap
Method: promoter scan with the factor's binding motif, no further support

Genes with the motif in their promoter (130):
Solyc03g007020.1, Solyc01g104180.2, Solyc12g096270.1, Solyc01g067550.2, Solyc06g009840.2, Solyc04g077330.2, Solyc02g090810.2, Solyc05g052670.1, Solyc07g007640.1, Solyc03g095850.1, Solyc00g044750.1, Solyc01g073660.2, Solyc02g082130.1, Solyc11g066890.1, Solyc05g047630.1, Solyc11g020690.1, Solyc10g085550.1, Solyc11g068890.1, Solyc11g006870.1, Solyc01g068300.1, Solyc06g035460.2, Solyc00g024370.1, Solyc09g015750.1, Solyc01g028960.1, Solyc01g056350.1,
Solyc05g014490.1, Solyc04g078420.1, Solyc08g016410.1, Solyc09g091770.1, Solyc06g036530.1, Solyc09g059620.2, Solyc12g007280.1, Solyc07g063870.2, Solyc05g055050.1, Solyc12g095770.1, Solyc00g005150.1, LAX4, Solyc06g052100.1, Solyc12g042630.1, Solyc03g117110.2, Solyc05g013110.1, Solyc01g057270.2, Solyc12g021300.1, Solyc09g098300.2, Solyc12g062350.1, Solyc03g098300.1, Solyc02g082240.1, Solyc06g018060.1, Solyc09g092360.2, Solyc00g188850.2,
Solyc10g044480.1, Solyc01g066520.2, Solyc01g017730.1, Solyc04g016530.2, Solyc02g078960.2, ABCG16, Solyc06g051540.2, Solyc05g012010.2, Solyc02g069430.2, Solyc06g076240.1, Solyc05g041120.1, Solyc08g077110.2, Solyc06g035410.1, Solyc00g006600.1, Solyc06g036040.1, Solyc04g008790.1, ABCG37, Solyc12g077510.1, Solyc00g006820.2, Solyc07g039270.2, PIP1-5, Solyc02g078950.2, Solyc08g078670.2, Solyc02g014570.1, Solyc10g008410.1,
Solyc09g089650.1, Solyc02g050150.1, Solyc02g033100.1, Solyc09g010500.2, ATG8a, Solyc04g080340.2, Solyc01g068450.2, Solyc07g018400.2, Solyc06g064710.1, Solyc08g016190.2, Solyc10g050630.1, Solyc02g082220.2, Solyc01g015150.1, Solyc12g008710.1, Solyc10g084900.1, Solyc06g052140.1, Solyc05g053590.2, Solyc06g016740.1, Solyc11g020250.1, Solyc01g007770.2, Solyc06g052120.2, Solyc03g115160.2, Solyc00g065610.1, Solyc05g026200.1, Solyc12g076330.1,
Solyc07g005770.2, Solyc07g008590.1, Solyc03g120120.2, Solyc12g056870.1, Solyc10g050640.1, Solyc03g062700.2, Solyc04g051870.1, Solyc01g006140.2, Solyc11g038340.1, Solyc02g085680.1, FBA8, Solyc02g091930.2, Solyc02g087640.2, Solyc01g056740.1, Solyc06g073520.2, Solyc10g009060.1, Solyc04g045670.1, Solyc12g062670.1, Solyc11g042510.1, Solyc07g006700.1, Solyc03g119720.2, Solyc02g071290.1, Solyc03g062730.2, Solyc01g021660.1, Solyc05g012710.2,
Solyc02g086780.2, Solyc06g033800.1, Solyc06g065650.2, Solyc05g044560.1, Solyc02g088070.2

Regulon: Solyc01g065540.2 targets
